Ubiquinone biosynthesis in Singulisphaera acidiphila DSM 18658

Genome GCF_000242455.2 (Planctomycetota); 6 of 9 orthologous groups present.

- UbiA, 4-hydroxybenzoate polyprenyltransferase (COG0382; EC 2.5.1.39): SINAC_RS08320 (WP_015245244.1, 289 aa), SINAC_RS08580 (WP_015245291.1, 302 aa)
- UbiD, 3-polyprenyl-4-hydroxybenzoate decarboxylase catalytic subunit (COG0043; EC 4.1.1.98): SINAC_RS08300 (WP_015245240.1, 609 aa)
- UbiX, 3-polyprenyl-4-hydroxybenzoate decarboxylase partner subunit (COG0163; EC 2.5.1.129): SINAC_RS08310 (WP_015245242.1, 215 aa)
- UbiH, 2-polyprenyl-6-methoxyphenol hydroxylase (COG0654; EC 1.14.13.240): SINAC_RS00630 (WP_015243771.1, 414 aa), SINAC_RS10160 (WP_015245570.1, 523 aa), SINAC_RS35230 (WP_015250310.1, 521 aa), SINAC_RS36545 (WP_015250566.1, 378 aa)
- AarF, Probable protein kinase of UbiI (COG0661): SINAC_RS11480 (WP_015245803.1, 547 aa)
- UbiG, 2-polyprenyl-6-hydroxyphenol methylase (COG2227; EC 2.1.1.222): SINAC_RS00895 (WP_015243820.1, 236 aa), SINAC_RS03175 (WP_015244256.1, 244 aa), SINAC_RS03415 (WP_015244299.1, 275 aa), SINAC_RS03890 (WP_015244390.1, 278 aa), SINAC_RS04980 (WP_015244594.1, 265 aa), SINAC_RS11815 (WP_015245865.1, 525 aa), SINAC_RS12150 (WP_015245929.1, 248 aa), SINAC_RS16385 (WP_015246750.1, 362 aa), SINAC_RS19120 (WP_015247252.1, 243 aa), SINAC_RS19320 (WP_015247290.1, 419 aa), SINAC_RS26880 (WP_015248724.1, 210 aa), SINAC_RS27120 (WP_015248768.1, 204 aa), SINAC_RS31445 (WP_015249584.1, 246 aa), SINAC_RS31765 (WP_015249646.1, 269 aa), SINAC_RS32940 (WP_015249870.1, 266 aa), SINAC_RS35640 (WP_020466634.1, 298 aa), SINAC_RS38210 (WP_015248393.1, 276 aa)
Not found in this genome: UbiC (COG3161), COQ7 (COG2941), COQ4 (COG5031)
